Oxidative phosphorylation in Lacicoccus qingdaonensis

Class: Energy metabolism. Proteins placed by automatic annotation (unreviewed entries).

Member. Genes: SAMN05216216_1224 (A0A1G9HAR7)
  2 a quinol + O2 = 2 a quinone + 2 H2O [RHEA:55376]
